MapMan bin: RNA processing > pre-mRNA splicing > U2-type-intron-specific major spliceosome > U5 small nuclear ribonucleoprotein particle (snRNP) > protein factor (PRPF8/SUS2)
Species: Anthoceros agrestis
Database: MapMan bin assignment (PLAZA 5.0)
Identifier: 16.2.1.4.4
Parent bin: RNA processing > pre-mRNA splicing > U2-type-intron-specific major spliceosome > U5 small nuclear ribonucleoprotein particle (snRNP)

Genes assigned to this bin (1):
- AagrBONN_evm.TU.Sc2ySwM_362.189
